# Thiamine metabolism - Sediminicola sp. YIK13
KEGG pathway syi00730
Organism: Sediminicola sp. YIK13 (Prokaryotes > Bacteria > Bacteroidota > Sediminicola)
Genes are placed on KEGG's reference pathway by orthology. The organism may not use every step.
Class: Metabolism > Metabolism of cofactors and vitamins

Reactions
  Thiamin monophosphate => Thiamin diphosphate. ATP + Thiamin monophosphate <=> ADP + Thiamin diphosphate (R00617, EC 2.7.4.16). Catalysed by thiamine-monophosphate kinase: SB49_11595.
  Thiamin monophosphate => Thiamine. Thiamin monophosphate + H2O <=> Thiamine + Orthophosphate (R02135, EC 3.1.3.100). Catalysed by ribosome biogenesis GTPase / thiamine phosphate phosphatase: SB49_15315.
  Thiamin diphosphate => Thiamin monophosphate. Thiamin diphosphate + H2O <=> Thiamin monophosphate + Orthophosphate (R00615, EC 3.6.1.-). Catalysed by ribosome biogenesis GTPase / thiamine phosphate phosphatase: SB49_15315.
  Thiamin diphosphate => Thiamin triphosphate. Thiamin diphosphate + ADP <=> Thiamin triphosphate + AMP (R11319, EC 2.7.4.3). Catalysed by adenylate kinase: SB49_08930.
  D-Glyceraldehyde 3-phosphate + Pyruvate => 1-Deoxy-D-xylulose 5-phosphate. Pyruvate + D-Glyceraldehyde 3-phosphate <=> 1-Deoxy-D-xylulose 5-phosphate + CO2 (R05636, EC 2.2.1.7). Catalysed by 1-deoxy-D-xylulose-5-phosphate synthase: SB49_11150.
  [Enzyme]-cysteine + L-Cysteine => [Enzyme]-S-sulfanylcysteine. [Enzyme]-cysteine + L-Cysteine <=> [Enzyme]-S-sulfanylcysteine + L-Alanine (R07460, EC 2.8.1.7). Catalysed by cysteine desulfurase: SB49_06780.
